Glutathione biosynthesis in Prunella himalayana

Class: Sulfur metabolism. Proteins placed by automatic annotation (unreviewed entries).

Sub-pathway: glutathione from L-cysteine and L-glutamate
Step 1 of 2: glutamate--cysteine ligase (EC 6.3.2.2). Genes: Gclc (PRUHIM_R07807, A0A7K5QLE0)
  L-cysteine + L-glutamate + ATP = gamma-L-glutamyl-L-cysteine + ADP + phosphate + H(+) [RHEA:13285]
Step 2 of 2: glutathione synthase (EC 6.3.2.3). Genes: Gss (PRUHIM_R01099, A0A7K5QUL0)
  gamma-L-glutamyl-L-cysteine + glycine + ATP = glutathione + ADP + phosphate + H(+) [RHEA:13557]
  gamma-L-glutamyl-(2S)-2-aminobutanoate + glycine + ATP = ophthalmate + ADP + phosphate + H(+) [RHEA:72075]

Not placed at a step:
Other members. Genes: Gclm (PRUHIM_R06337, A0A7K5QMY3)
